Iron-sulfur cluster biosynthesis in Yersinia thracica

Class: Cofactor biosynthesis. Proteins placed by automatic annotation (unreviewed entries).

Member: cysteine desulfurase (EC 2.8.1.7). Genes: iscS (ERS008472_03334, A0A0T9QIU4)
  (sulfur carrier)-H + L-cysteine = (sulfur carrier)-SH + L-alanine [RHEA:43892]
Other members. Genes: sufE (ERS008472_02950, A0A0T9Q951)
